Cytoskeleton organisation > plastid movement > WEB1-PMI2 actin filament reorganisation complex > component PMI2
Solanum tuberosum, MapMan bin assignment (PLAZA 5.0)

Identifier: 20.5.7.2
Parent bin: Cytoskeleton organisation > plastid movement > WEB1-PMI2 actin filament reorganisation complex

Genes assigned to this bin (1):
- LOC102582003 (protein PLASTID MOVEMENT IMPAIRED 2)
